A KEGG organism pathway
Organism: Mixta gaviniae (Prokaryotes > Bacteria > Enterobacteria > Mixta)
The steps and any description are KEGG's general ones. This genome's genes are matched to them by orthology.

[Reaction sequence 1]
1) 5-Phospho-alpha-D-ribose 1-diphosphate <=> 1-(5-Phospho-D-ribosyl)-ATP. 1-(5-Phospho-D-ribosyl)-ATP + Diphosphate <=> ATP + 5-Phospho-alpha-D-ribose 1-diphosphate (R01071, EC 2.4.2.17). Catalysed by ATP phosphoribosyltransferase: C2E15_13370.
2) 1-(5-Phospho-D-ribosyl)-ATP => Phosphoribosyl-AMP. 1-(5-Phospho-D-ribosyl)-ATP + H2O <=> Phosphoribosyl-AMP + Diphosphate (R04035, EC 3.6.1.31). Catalysed by phosphoribosyl-AMP cyclohydrolase / phosphoribosyl-ATP pyrophosphohydrolase: C2E15_13405.
3) Phosphoribosyl-AMP => 5-(5-Phospho-D-ribosylaminoformimino)-1-(5-phosphoribosyl)-imidazole-4-carboxamide. Phosphoribosyl-AMP + H2O <=> 5-(5-Phospho-D-ribosylaminoformimino)-1-(5-phosphoribosyl)-imidazole-4-carboxamide (R04037, EC 3.5.4.19). Catalysed by phosphoribosyl-AMP cyclohydrolase / phosphoribosyl-ATP pyrophosphohydrolase: C2E15_13405.
4) 5-(5-Phospho-D-ribosylaminoformimino)-1-(5-phosphoribosyl)-imidazole-4-carboxamide <=> N-(5'-Phospho-D-1'-ribulosylformimino)-5-amino-1-(5''-phospho-D-ribosyl)-4-imidazolecarboxamide (R04640, EC 5.3.1.16). Catalysed by phosphoribosylformimino-5-aminoimidazole carboxamide ribotide isomerase: hisA (C2E15_13395).
5) N-(5'-Phospho-D-1'-ribulosylformimino)-5-amino-1-(5''-phospho-D-ribosyl)-4-imidazolecarboxamide => D-erythro-1-(Imidazol-4-yl)glycerol 3-phosphate. N-(5'-Phospho-D-1'-ribulosylformimino)-5-amino-1-(5''-phospho-D-ribosyl)-4-imidazolecarboxamide + L-Glutamine <=> D-erythro-1-(Imidazol-4-yl)glycerol 3-phosphate + 1-(5'-Phosphoribosyl)-5-amino-4-imidazolecarboxamide + L-Glutamate (R04558, EC 4.3.2.10). Catalysed by imidazole glycerol-phosphate synthase subunit HisF: hisF (C2E15_13400); imidazole glycerol-phosphate synthase subunit HisH: hisH (C2E15_13390).
6) D-erythro-1-(Imidazol-4-yl)glycerol 3-phosphate => 3-(Imidazol-4-yl)-2-oxopropyl phosphate. D-erythro-1-(Imidazol-4-yl)glycerol 3-phosphate <=> 3-(Imidazol-4-yl)-2-oxopropyl phosphate + H2O (R03457, EC 4.2.1.19). Catalysed by imidazoleglycerol-phosphate dehydratase / histidinol-phosphatase: C2E15_13385.
7) 3-(Imidazol-4-yl)-2-oxopropyl phosphate <=> L-Histidinol phosphate. L-Histidinol phosphate + 2-Oxoglutarate <=> 3-(Imidazol-4-yl)-2-oxopropyl phosphate + L-Glutamate (R03243, EC 2.6.1.9). Catalysed by histidinol-phosphate aminotransferase: C2E15_13380.
8) L-Histidinol phosphate => L-Histidinol. L-Histidinol phosphate + H2O <=> L-Histidinol + Orthophosphate (R03013, EC 3.1.3.15). Catalysed by imidazoleglycerol-phosphate dehydratase / histidinol-phosphatase: C2E15_13385.
9) L-Histidinol => L-Histidinal. L-Histidinol + NAD+ <=> L-Histidinal + NADH + H+ (R03012, EC 1.1.1.23). Catalysed by histidinol dehydrogenase: hisD (C2E15_13375).
10) L-Histidinal => L-Histidine. L-Histidinal + H2O + NAD+ <=> L-Histidine + NADH + H+ (R01163, EC 1.1.1.23). Catalysed by histidinol dehydrogenase: hisD.

The pathway described above: Histidine metabolism - Mixta gaviniae
KEGG pathway pgz00340
Class: Metabolism > Amino acid metabolism

[Modules complete in this genome]
- Histidine biosynthesis, PRPP => histidine (M00026)
